Protoheme biosynthesis in Cucurbita maxima

Class: Porphyrin-containing compound metabolism. Proteins placed by automatic annotation (unreviewed entries).

Sub-pathway: protoheme from protoporphyrin-IX
Step 1 of 1: protoporphyrin ferrochelatase (EC 4.98.1.1). Genes: LOC111492405 (A0A6J1K585), LOC111496575 (A0A6J1KUQ2), LOC111499733 (A0A6J1L275)
  heme b + 2 H(+) = protoporphyrin IX + Fe(2+) [RHEA:22584]
